Organism: Silvibacterium bohemicum. Proteins placed by automatic annotation (unreviewed entries).

Sub-pathway: S-adenosyl-L-methionine from L-methionine
Step 1 of 1: methionine adenosyltransferase (EC 2.5.1.6). Genes: metK (HNQ77_003915, A0A841JZ73)
  L-methionine + ATP + H2O = S-adenosyl-L-methionine + phosphate + diphosphate [RHEA:21080]

Pathway: S-adenosyl-L-methionine biosynthesis (amino-acid biosynthesis) in Silvibacterium bohemicum.
